Organism: Pseudobdellovibrio exovorus JSS. Proteins placed by automatic annotation (unreviewed entries).

Sub-pathway: CoA from (R)-pantothenate
Step 1 of 5: pantothenate kinase (EC 2.7.1.33). Genes: coaX (A11Q_2264, M4VDD8)
  (R)-pantothenate + ATP = (R)-4'-phosphopantothenate + ADP + H(+) [RHEA:16373]
Step 3 of 5: phosphopantothenoylcysteine decarboxylase (EC 4.1.1.36); phosphopantothenate--cysteine ligase (CTP) (EC 6.3.2.5). Genes: coaBC (A11Q_2263, M4VTH2)
  N-[(R)-4-phosphopantothenoyl]-L-cysteine + H(+) = (R)-4'-phosphopantetheine + CO2 [RHEA:16793]
  (R)-4'-phosphopantothenate + L-cysteine + CTP = N-[(R)-4-phosphopantothenoyl]-L-cysteine + CMP + diphosphate + H(+) [RHEA:19397]
Step 4 of 5: pantetheine-phosphate adenylyltransferase (EC 2.7.7.3). Genes: coaD (A11Q_2075, M4VE23)
  (R)-4'-phosphopantetheine + ATP + H(+) = 3'-dephospho-CoA + diphosphate [RHEA:19801]
Step 5 of 5: dephospho-CoA kinase (EC 2.7.1.24). Genes: coaE (A11Q_1997, M4VAG0)
  3'-dephospho-CoA + ATP = ADP + CoA + H(+) [RHEA:18245]

Pathway: coenzyme A biosynthesis (cofactor biosynthesis) in Pseudobdellovibrio exovorus JSS.
